Methionine and cysteine metabolism in Bifidobacterium adolescentis ERR1022320
Subsystem of AGORA2 Bifidobacterium adolescentis ERR1022320, a genome-scale metabolic model of Bifidobacterium adolescentis ERR1022320, version 2.01. It holds 14 reactions and 12 genes.

reaction | equation | compartment | EC | gene rule | PMID
Methyltransferase | 5 Methyltetrahydropteroyltri L glutamate + S-Adenosyl-L-homocysteine + proton ⇌ S-Adenosyl-L-methionine + Tetrahydropteroyltri L glutamate | cytosol | 2.1.1.- | ERR1022320.contigs.RAST.CDS.1040 | -
S-adenosylhomocysteine nucleosidase reversible | S-Adenosyl-L-homocysteine + Water ⇌ Adenine + S-Ribosyl-L-homocysteine | cytosol | 3.2.2.9 | ERR1022320.contigs.RAST.CDS.1628 and ERR1022320.contigs.RAST.CDS.1628 | -
S-ribosylhomocysteine cleavage enzyme | S-Ribosyl-L-homocysteine → 4,5-dihydroxy-2,3-pentanedione + L-homocysteine | cytosol | 4.4.1.21 | ERR1022320.contigs.RAST.CDS.801 | -
O-Acetyl-L-homoserine acetate-lyase | O-Acetyl-L-homoserine + Reduced thioredoxin + thiosulfate(2-) ⇌ Acetate + proton + L-homocysteine + Sulfite + Oxidized thioredoxin | cytosol | 2.5.1.49 | ERR1022320.contigs.RAST.CDS.718 or ERR1022320.contigs.RAST.CDS.917 | -
Cystathionine Beta-Synthase | L-homocysteine + L-serine → L-cystathionine + Water | cytosol | 4.2.1.22 | ERR1022320.contigs.RAST.CDS.798 | -
Cystathionine G-Lyase | L-cystathionine + Water → 2-Oxobutanoate + L-cysteine + Ammonium | cytosol | 4.4.1.1 | ERR1022320.contigs.RAST.CDS.816 or ERR1022320.contigs.RAST.CDS.799 | -
Cysteine Desulfhydrase | L-cysteine + Water → Hydrogen sulfide + Ammonium + Pyruvate | cytosol | 4.4.1.1 | ERR1022320.contigs.RAST.CDS.816 or ERR1022320.contigs.RAST.CDS.799 | -
O-acetylhomoserine (thiol)-lyase | O-Acetyl-L-homoserine + Hydrogen sulfide → Acetate + proton + L-homocysteine | cytosol | 2.5.1.49 | ERR1022320.contigs.RAST.CDS.718 or ERR1022320.contigs.RAST.CDS.917 | -
5 methyltetrahydropteroyltriglutamate homocysteine S methyltransferase | 5 Methyltetrahydropteroyltri L glutamate + L-homocysteine → L-methionine + Tetrahydropteroyltri L glutamate | cytosol | 2.1.1.14 | ERR1022320.contigs.RAST.CDS.1040 | -
Methionine Adenosyltransferase | ATP + Water + L-methionine → S-Adenosyl-L-methionine + hydrogenphosphate + Diphosphate | cytosol | 2.5.1.6 | ERR1022320.contigs.RAST.CDS.851 | -
O-succinylhomoserine lyase (H2S), irreversible | Hydrogen sulfide + O-Succinyl-L-homoserine → proton + L-homocysteine + Succinate | cytosol | 4.2.99.9 | ERR1022320.contigs.RAST.CDS.917 or ERR1022320.contigs.RAST.CDS.718 | -
cystathionine b-lyase | L-cystathionine + Water → L-homocysteine + Ammonium + Pyruvate | cytosol | 4.4.1.8 | ERR1022320.contigs.RAST.CDS.1585 | -
homoserine O-succinyltransferase | L-homoserine + Succinyl-CoA → Coenzyme A + O-Succinyl-L-homoserine | cytosol | 2.3.1.46 | ERR1022320.contigs.RAST.CDS.502 | -
L-Serine Ammonia-Lyase Ec:4.3.1.17 | L-serine → Ammonium + Pyruvate | cytosol | 4.3.1.17 | ERR1022320.contigs.RAST.CDS.261 and ERR1022320.contigs.RAST.CDS.261 | -

Genes: ERR1022320.contigs.RAST.CDS.1040, ERR1022320.contigs.RAST.CDS.1628, ERR1022320.contigs.RAST.CDS.718, ERR1022320.contigs.RAST.CDS.917, ERR1022320.contigs.RAST.CDS.816, ERR1022320.contigs.RAST.CDS.799, ERR1022320.contigs.RAST.CDS.1585, ERR1022320.contigs.RAST.CDS.798, ERR1022320.contigs.RAST.CDS.502, ERR1022320.contigs.RAST.CDS.851, ERR1022320.contigs.RAST.CDS.801, ERR1022320.contigs.RAST.CDS.261